A KEGG organism pathway
Organism: Paraburkholderia xenovorans LB400 (Prokaryotes > Bacteria > Betaproteobacteria > Paraburkholderia)
The steps and any description are KEGG's general ones. This genome's genes are matched to them by orthology.

Reactions
* Ethylbenzene => Styrene. Ethylbenzene <=> Styrene + 2 H+ (R05424, EC 1.14.12.12). Catalysed by naphthalene 1,2-dioxygenase ferredoxin component: ndoA (DR64_7510), DR64_8472.
* Ethylbenzene => (S)-1-Phenylethanol. Ethylbenzene + Oxygen + NADH + H+ <=> (S)-1-Phenylethanol + NAD+ + H2O (R05425, EC 1.14.12.12). Catalysed by naphthalene 1,2-dioxygenase ferredoxin component: ndoA, DR64_8472.
* Acetophenone => 2-Hydroxyacetophenone. 2 Acetophenone + Oxygen <=> 2 2-Hydroxyacetophenone (R05427, EC 1.14.12.12). Catalysed by naphthalene 1,2-dioxygenase ferredoxin component: ndoA, DR64_8472.
* Benzoylacetyl-CoA => Acetyl-CoA + Benzoyl-CoA. Benzoylacetyl-CoA + CoA <=> Benzoyl-CoA + Acetyl-CoA (R05506, EC 2.3.1.16). Catalysed by acetyl-CoA acyltransferase: DR64_7849, DR64_1713, DR64_447.
* (S)-1-Phenylethanol => Acetophenone. (S)-1-Phenylethanol + Oxygen + NADH + H+ <=> Acetophenone + NAD+ + 2 H2O (R05426, EC 1.14.12.12). Catalysed by naphthalene 1,2-dioxygenase ferredoxin component: ndoA, DR64_8472.

Compounds on the reference map, across all species
Acetyl-CoA; Propanoate; Benzoyl-CoA; 2-Hydroxy-2,4-pentadienoate; cis-1,2-Dihydro-3-ethylcatechol; 3-Ethylcatechol; Styrene; Ethylbenzene; Acetophenone; 3-Oxo-3-phenylpropanoate; Benzoylacetyl-CoA; 2-Hydroxy-6-oxo-octa-2,4-dienoate; 2-Hydroxyacetophenone; (S)-1-Phenylethanol

This pathway is Ethylbenzene degradation - Paraburkholderia xenovorans LB400.
KEGG pathway bxb00642
Class: Metabolism > Xenobiotics biodegradation and metabolism

Related pathways
* Benzoate degradation; Pyruvate metabolism; Propanoate metabolism; Styrene degradation
